1-deoxy-D-xylulose 5-phosphate biosynthesis in Ruminococcus flavefaciens 007c

Class: Metabolic intermediate biosynthesis. Proteins placed by automatic annotation (unreviewed entries).

Sub-pathway: 1-deoxy-D-xylulose 5-phosphate from D-glyceraldehyde 3-phosphate and pyruvate
Step 1 of 1: 1-deoxy-D-xylulose-5-phosphate synthase (EC 2.2.1.7). Genes: dxs (RF007C_07395, W7UYJ2)
  D-glyceraldehyde 3-phosphate + pyruvate + H(+) = 1-deoxy-D-xylulose 5-phosphate + CO2 [RHEA:12605]

Not placed at a step:
Other members. Genes: RF007C_00590 (W7UJT3), RF007C_10535 (W7V1V6)
